Heme biosynthesis in Phyllobacterium zundukense Tri-48 RCAM 03910

Genome GCF_002764115.1 (Alphaproteobacteria); 13 of 14 orthologous groups present.

- GlnS, Glutamyl-tRNA synthetase (COG0008; EC 6.1.1.17): BLM14_RS02315 (WP_099997920.1, 287 aa), BLM14_RS06300 (WP_099998596.1, 457 aa), BLM14_RS08385 (WP_099998955.1, 474 aa)
- HemL, Glutamate-1-semialdehyde aminotransferase (COG0001; EC 5.4.3.8): BLM14_RS22520 (WP_100002070.1, 444 aa), BLM14_RS26135 (WP_204252054.1, 416 aa), BLM14_RS28235 (WP_100003351.1, 438 aa)
- HemB, Delta-aminolevulinic acid dehydratase (porphobilinogen synthase) (COG0113; EC 4.2.1.24): BLM14_RS11040 (WP_099999404.1, 345 aa)
- HemC, Porphobilinogen deaminase (COG0181; EC 2.5.1.61): BLM14_RS19710 (WP_100000933.1, 309 aa)
- HemD, Uroporphyrinogen-III synthase (COG1587; EC 4.2.1.75): BLM14_RS19715 (WP_100000934.1, 264 aa)
- HemE, Uroporphyrinogen-III decarboxylase (COG0407; EC 4.1.1.37): BLM14_RS19170 (WP_100000839.1, 343 aa)
- HemF, Coproporphyrinogen III oxidase, oxygen-dependent (COG0408; EC 1.3.3.3): BLM14_RS03965 (WP_099998187.1, 304 aa)
- HemN, Coproporphyrinogen III oxidase, SAM-dependent (COG0635; EC 1.3.98.3): BLM14_RS18240 (WP_100001476.1, 387 aa)
- FldA, Protoporphyrinogen IX dehydrogenase (menaquionone) (COG0716; EC 1.3.5.3): BLM14_RS16400 (WP_204252027.1, 185 aa)
- HemY, Protoporphyrinogen IX oxidase (COG1232; EC 1.3.3.4): BLM14_RS28300 (WP_157929628.1, 456 aa), BLM14_RS32285 (WP_100003356.1, 448 aa)
- HemJ, Protoporphyrinogen oxidase HemJ (COG1981; EC 1.3.99.-): BLM14_RS19175 (WP_100000840.1, 179 aa)
- HemH, Protoheme ferro-lyase (ferrochelatase) (COG0276; EC 4.99.1.1): BLM14_RS03010 (WP_099998025.1, 349 aa)
- CysG2, Siroheme synthase (precorrin-2 oxidase/ferrochelatase domain) (COG1648; EC 1.3.1.76): BLM14_RS18215 (WP_100000685.1, 483 aa), BLM14_RS28615 (WP_100003453.1, 312 aa)
Not found in this genome: HemA (COG0373)
